# Chromatin organisation > post-translational histone modification > histone acetylation > NuA4 histone acetyltransferase complex > assembly platform > assembly platform component TRA1

Organism: Miscanthus sinensis
Source: MapMan bin assignment (PLAZA 5.0)

Genes assigned to this bin (2):
- MisinT058500
- Misin04G376300

Identifier: 12.3.1.1.2.2
Parent bin: Chromatin organisation > post-translational histone modification > histone acetylation > NuA4 histone acetyltransferase complex > assembly platform
